Organism: Cucumis sativus L.
Source: MapMan bin assignment (PLAZA 5.0)

Genes assigned to this bin (2):
- CsaV3_1G041970
- CsaV3_4G029360

MapMan bin: Cytoskeleton organisation > microfilament network > actin organisation > regulator protein (SCAB)
Identifier: 20.2.3.1
Parent bin: Cytoskeleton organisation > microfilament network > actin organisation
